Styrene degradation - Adlercreutzia hattorii
KEGG pathway ahat00643
Organism: Adlercreutzia hattorii (Prokaryotes > Bacteria > Actinomycetota > Adlercreutzia)
Genes are placed on KEGG's reference pathway by orthology. The organism may not use every step.
Class: Metabolism > Xenobiotics biodegradation and metabolism

[Reactions]
Acrylamide => Acrylic acid. Acrylic acid + Ammonia <=> Acrylamide + H2O (R05551, EC 3.5.1.4). Catalysed by amidase: ADCFC_01590, prfB (ADCFC_09690).
2-Phenylacetamide => Phenylacetic acid. 2-Phenylacetamide + H2O <=> Phenylacetic acid + Ammonia (R02540, EC 3.5.1.4). Catalysed by amidase: ADCFC_01590, prfB.
Phenylacetonitrile => Phenylacetic acid. Phenylacetonitrile + 2 H2O <=> Phenylacetic acid + Ammonia (R07855, EC 3.5.5.1). Catalysed by nitrilase: ADCFC_21810.
